# External stimuli response > symbiont > symbiosis signalling pathway > infection-specific kinase (RINRK)

Organism: Carpinus fangiana
Source: MapMan bin assignment (PLAZA 5.0)

Genes assigned to this bin (1):
- Cfa019089

Identifier: 26.10.1.11
Parent bin: External stimuli response > symbiont > symbiosis signalling pathway
